Nitrate reduction (assimilation) in Maribacter stanieri

Class: Nitrogen metabolism. Proteins placed by automatic annotation (unreviewed entries).

Other members. Genes: SAMN04488010_0678 (A0A1I6HSQ5)
